Glycolysis / Gluconeogenesis in Desulfotomaculum nigrificans CO 1 SRB
Subsystem of EMBL GEMs Desulfotomaculum nigrificans CO 1 SRB, a genome-scale metabolic model of Desulfotomaculum nigrificans CO 1 SRB. It holds 19 reactions and 28 genes.
The model file names no subsystems; reactions are grouped by the subsystem or pathway that their identifiers have in BiGG, VMH, KEGG or MetaCyc, so a group may be only a fragment of its pathway.

1. Alcohol dehydrogenase (ethanol, NADP) (ALCD2y), EC 1.1.1.1, 1.1.1.184, 1.1.1.2
   Ethanol + Nicotinamide adenine dinucleotide phosphate <-> Acetaldehyde + H+ + Nicotinamide adenine dinucleotide phosphate - reduced  (cytosol)
   Genes: WP_003543784.1

2. Enolase (ENO), EC 4.2.1.11
   D-Glycerate 2-phosphate <-> H2O + Phosphoenolpyruvate  (cytosol)
   Genes: WP_013809440.1

3. Pyruvate kinase (PYK), EC 2.7.1.40
   ADP + H+ + Phosphoenolpyruvate -> ATP + Pyruvate  (cytosol)
   Genes: WP_003542975.1 or WP_003543305.1

4. L-lactate dehydrogenase (LDH_L), EC 1.1.1.27
   L-Lactate + Nicotinamide adenine dinucleotide <-> H+ + Nicotinamide adenine dinucleotide - reduced + Pyruvate  (cytosol)
   Genes: WP_013809678.1

5. Glycine-cleavage complex (GCCc), EC 1.8.1.4
   Nicotinamide adenine dinucleotide + Dihydrolipolprotein -> H+ + Nicotinamide adenine dinucleotide - reduced + Lipoylprotein  (cytosol)
   Genes: WP_013809450.1 or WP_013809594.1

6. Hexokinase (D-glucose:ATP) (HEX1), EC 2.7.1.2
   ATP + D-Glucose -> ADP + D-Glucose 6-phosphate + H+  (cytosol)
   Genes: WP_013810785.1

7. Glucose-6-phosphate isomerase (PGI), EC 5.3.1.9
   D-Glucose 6-phosphate <-> D-Fructose 6-phosphate  (cytosol)
   Genes: WP_013809626.1

8. Phosphofructokinase (PFK), EC 2.7.1.11
   ATP + D-Fructose 6-phosphate -> ADP + D-Fructose 1,6-bisphosphate + H+  (cytosol)
   Genes: WP_003540917.1 or WP_003543304.1

9. Fructose-bisphosphate aldolase (FBA), EC 4.1.2.13
   D-Fructose 1,6-bisphosphate <-> Dihydroxyacetone phosphate + Glyceraldehyde 3-phosphate  (cytosol)
   Genes: WP_013810874.1

10. Triose-phosphate isomerase (TPI), EC 5.3.1.1
   Dihydroxyacetone phosphate <-> Glyceraldehyde 3-phosphate  (cytosol)
   Genes: WP_013810777.1 or WP_013810778.1

11. Glyceraldehyde-3-phosphate dehydrogenase (GAPD), EC 1.2.1.59
   Glyceraldehyde 3-phosphate + Nicotinamide adenine dinucleotide + Phosphate <-> 3-Phospho-D-glyceroyl phosphate + H+ + Nicotinamide adenine dinucleotide - reduced  (cytosol)
   Genes: WP_003540448.1 or WP_003540620.1

12. Phosphoglycerate kinase (PGK), EC 2.7.2.3
   3-Phospho-D-glycerate + ATP <-> 3-Phospho-D-glyceroyl phosphate + ADP  (cytosol)
   Genes: WP_003540618.1 or WP_013810778.1

13. Fructose-bisphosphatase (FBP), EC 3.1.3.11
   D-Fructose 1,6-bisphosphate + H2O -> D-Fructose 6-phosphate + Phosphate  (cytosol)
   Genes: WP_003543601.1

14. Phosphoglycerate mutase (PGM), EC 5.4.2.12
   D-Glycerate 2-phosphate <-> 3-Phospho-D-glycerate  (cytosol)
   Genes: WP_013809439.1 or WP_013809552.1 or WP_013810190.1 or WP_013810776.1

15. 1,4-alpha-glucan branching enzyme (glycogen -> bglycogen) (GLBRAN2), EC 2.4.1.18
   Glycogen -> Branching glycogen  (cytosol)
   Genes: WP_013809936.1

16. Glycogen phosphorylase (GLCP2), EC 2.4.1.1
   Branching glycogen + Phosphate -> D-Glucose 1-phosphate  (cytosol)

17. Glucose-1-phosphate adenylyltransferase (GLGC), EC 2.7.7.27
   ATP + D-Glucose 1-phosphate + H+ -> ADPglucose + Diphosphate  (cytosol)
   Genes: WP_013809937.1 or WP_013809938.1

18. Glycogen synthase (ADPGlc) (GLCS1), EC 2.4.1.21
   ADPglucose -> ADP + Glycogen + H+  (cytosol)
   Genes: WP_013809939.1 or WP_013810337.1

19. Glycogen phosphorylase (GLCP)
   Glycogen + Phosphate -> D-Glucose 1-phosphate  (cytosol)
   Genes: WP_013809890.1 or WP_013809936.1